Flavonoid biosynthesis in Raphanus sativus

Class: Secondary metabolite biosynthesis. Proteins placed by automatic annotation (unreviewed entries).

Other members. Genes: chi (Q84S97), CHI-RL-1 (A0A223FPP4), LOC108830048 (A0A6J0LI65)
